Organism: Streptomyces alkaliphilus. Proteins placed by automatic annotation (unreviewed entries).

Sub-pathway: isopentenyl diphosphate from 1-deoxy-D-xylulose 5-phosphate
Step 1 of 6: 1-deoxy-D-xylulose-5-phosphate reductoisomerase (EC 1.1.1.267). Genes: dxr (FNQ90_10740, A0A7W3TCZ6)
  2-C-methyl-D-erythritol 4-phosphate + NADP(+) = 1-deoxy-D-xylulose 5-phosphate + NADPH + H(+) [RHEA:13717]
Step 2 of 6: 2-C-methyl-D-erythritol 4-phosphate cytidylyltransferase (EC 2.7.7.60). Genes: ispD (FNQ90_01640, A0A7W3TA27), ispD (FNQ90_03675, A0A7W3TAI3)
  2-C-methyl-D-erythritol 4-phosphate + CTP + H(+) = 4-CDP-2-C-methyl-D-erythritol + diphosphate [RHEA:13429]
Step 3 of 6: 4-(cytidine 5'-diphospho)-2-C-methyl-D-erythritol kinase (EC 2.7.1.148). Genes: ispE (FNQ90_24015, A0A7W3Y487)
  4-CDP-2-C-methyl-D-erythritol + ATP = 4-CDP-2-C-methyl-D-erythritol 2-phosphate + ADP + H(+) [RHEA:18437]
Step 4 of 6: 2-C-methyl-D-erythritol 2,4-cyclodiphosphate synthase (EC 4.6.1.12). Genes: ispF (FNQ90_03680, A0A7W3Y052)
  4-CDP-2-C-methyl-D-erythritol 2-phosphate = 2-C-methyl-D-erythritol 2,4-cyclic diphosphate + CMP [RHEA:23864]
Step 5 of 6: (E)-4-hydroxy-3-methylbut-2-enyl-diphosphate synthase (flavodoxin) (EC 1.17.7.3). Genes: ispG (FNQ90_10730, A0A7W3TCY4)
  (2E)-4-hydroxy-3-methylbut-2-enyl diphosphate + oxidized [flavodoxin] + H2O + 2 H(+) = 2-C-methyl-D-erythritol 2,4-cyclic diphosphate + reduced [flavodoxin] [RHEA:43604]
Step 6 of 6: 4-hydroxy-3-methylbut-2-enyl diphosphate reductase (EC 1.17.7.4). Genes: ispH (FNQ90_22020, A0A7W3TH38)
  isopentenyl diphosphate + 2 oxidized [2Fe-2S]-[ferredoxin] + H2O = (2E)-4-hydroxy-3-methylbut-2-enyl diphosphate + 2 reduced [2Fe-2S]-[ferredoxin] + 2 H(+) [RHEA:24488]
  dimethylallyl diphosphate + 2 oxidized [2Fe-2S]-[ferredoxin] + H2O = (2E)-4-hydroxy-3-methylbut-2-enyl diphosphate + 2 reduced [2Fe-2S]-[ferredoxin] + 2 H(+) [RHEA:24825]

Pathway: isopentenyl diphosphate biosynthesis via DXP pathway (isoprenoid biosynthesis) in Streptomyces alkaliphilus.
